Organism: Euzebyella marina. Proteins placed by automatic annotation (unreviewed entries).

Sub-pathway: pyridoxal 5'-phosphate from pyridoxine 5'-phosphate
Step 1 of 1: pyridoxal 5'-phosphate synthase (EC 1.4.3.5). Genes: pdxH (D1013_07150, A0A3G2L4J1)
  pyridoxine 5'-phosphate + O2 = pyridoxal 5'-phosphate + H2O2 [RHEA:15149]
  pyridoxamine 5'-phosphate + O2 + H2O = pyridoxal 5'-phosphate + H2O2 + NH4(+) [RHEA:15817]

Pathway: pyridoxal 5'-phosphate salvage (cofactor metabolism) in Euzebyella marina.
